Trichuris-muris-Bay-2023-iTMU798 (StochasticBiology/MROs): Starch and sucrose metabolism
Organism: Trichuris muris
5 reactions and 9 genes.
The model file names no subsystems; reactions are grouped by the subsystem or pathway that their identifiers have in BiGG, VMH, KEGG or MetaCyc, so a group may be only a fragment of its pathway.

- H2O + sucrose ⇌ D-fructose + alpha-D-glucose in the cytosol. RHEA:33795, encoded by TMUE_3000011509 or TMUE_3000013661.
- H2O + beta-maltose → 2 alpha-D-glucose in the cytosol. KEGG:R00028 (EC 3.2.1.20), encoded by TMUE_3000011509.
- alpha-D-glucosyl-L-tyrosyl-[glycogenin] → L-tyrosyl + [(1→4)-alpha-D-glucosyl](n) in the cytosol. KEGG:R02110 (EC 2.4.1.18), encoded by TMUE_3000014515.
- H2O + alpha,alpha-trehalose 6-phosphate → alpha,alpha-trehalose + phosphate in the cytosol. RHEA:23420 (EC 3.1.3.12), encoded by TMUE_3000012174.
- H2O + alpha,alpha-trehalose → beta-D-glucose + alpha-D-glucose in the cytosol. RHEA:32675 (EC 3.2.1.28), encoded by TMUE_3000013671 or TMUE_3000011869 or TMUE_2000006064 or TMUE_0000001462 or TMUE_3000011868.